Growth and developmental processes

Organism: Triticum aestivum
Source: Plant Reactome R-TAE-9030769; GO: developmental process (GO:0032502)

Inferred computationally, by protein orthology, from the curated rice pathway; names of forms and residue numbers follow that pathway's proteins.

Contains the pathways:
- Reproductive structure development
- Vegetative structure development

Participating genes (sub-pathways included) (645): AGP-L, GATB, LOC100037526, LOC100037559, LOC100037565, LOC100037637, LOC100136993, LOC100137008, LOC100270660, LOC100859946, LOC101290590, LOC101290591, LOC101290630, LOC101290654, LOC123040464, LOC123040680, LOC123040720, LOC123042476, LOC123042478, LOC123042659, LOC123043495, LOC123043622, LOC123043677, LOC123044430, LOC123044655, LOC123044733, LOC123045114, LOC123045523, LOC123045540, LOC123045551, LOC123045680, LOC123045894, LOC123045925, LOC123046589, LOC123046954, LOC123046987, LOC123047000, LOC123047118, LOC123047313, LOC123048294, LOC123049863, LOC123050416, LOC123050417, LOC123050555, LOC123051047, LOC123051061, LOC123051098, LOC123051362, LOC123051501, LOC123051656, LOC123052296, LOC123052532, LOC123052590, LOC123052951, LOC123053161, LOC123053385, LOC123053633, LOC123053772, LOC123053932, LOC123054458, LOC123054641, LOC123054669, LOC123054784, LOC123054832, LOC123054931, LOC123058693, LOC123058735, LOC123060025, LOC123060380, LOC123060608, LOC123060786, LOC123060802, LOC123060839, LOC123060946, LOC123060960, LOC123061373, LOC123061483, LOC123061513, LOC123061581, LOC123061732, LOC123061897, LOC123061956, LOC123062082, LOC123062513, LOC123062642, LOC123062863, LOC123062920, LOC123063072, LOC123063136, LOC123063138, LOC123063198, LOC123063246, LOC123063379, LOC123065284, LOC123065816, LOC123066666, LOC123067774, LOC123068919, LOC123068975, LOC123069166, LOC123069361, LOC123069364, LOC123069420, LOC123069544, LOC123069556, LOC123070021, LOC123070213, LOC123070318, LOC123070365, LOC123070513, LOC123070587, LOC123070651, LOC123070807, LOC123070931, LOC123071217, LOC123071323, LOC123071704, LOC123071709, LOC123072047, LOC123072105, LOC123072508, LOC123073711, LOC123074549, LOC123074884, LOC123074928, LOC123075685, LOC123075687, LOC123077436, LOC123077506, LOC123077689, LOC123077879, LOC123078028, LOC123078046, LOC123078479, LOC123078565, LOC123078591, LOC123078653, LOC123078993, LOC123079066, LOC123079362, LOC123079511, LOC123079664, LOC123079806, LOC123080307, LOC123080332, LOC123080389, LOC123080436, LOC123083520, LOC123084672, LOC123084774, LOC123084801, LOC123085314, LOC123085360, LOC123085753, LOC123086014, LOC123086397, LOC123087001, LOC123087028, LOC123087100, LOC123087321, LOC123087762, LOC123087860, LOC123088253, LOC123088511, LOC123088590, LOC123089255, LOC123090623, LOC123090933, LOC123090965, LOC123091007, LOC123091135, LOC123091647, LOC123091852, LOC123092249, LOC123092340, LOC123092400, LOC123092728, LOC123093284, LOC123093285, LOC123093767, LOC123093801, LOC123095964, LOC123095990, LOC123096017, LOC123096140, LOC123096464, LOC123096552, LOC123097266, LOC123097291, LOC123097585, LOC123097663, LOC123097721, LOC123097790, LOC123097815, LOC123098023, LOC123098551, LOC123098577, LOC123098716, LOC123099036, LOC123099848, LOC123102098, LOC123102237, LOC123102649, LOC123102663, LOC123103342, LOC123103471, LOC123104164, LOC123104174, LOC123104279, LOC123104942, LOC123105124, LOC123105284, LOC123105627, LOC123105730, LOC123105942, LOC123105975, LOC123107566, LOC123110132, LOC123110232, LOC123110413, LOC123110588, LOC123110846, LOC123111653, LOC123112402, LOC123112414, LOC123112456, LOC123112534, LOC123112906, LOC123113245, LOC123113272, LOC123113415, LOC123113548, LOC123114062, LOC123114172, LOC123116705, LOC123119061, LOC123119143, LOC123119282, LOC123119420, LOC123119840, LOC123119858, LOC123120785, LOC123120799, LOC123121281, LOC123121554, LOC123121932, LOC123122036, LOC123122426, LOC123122753, LOC123122787, LOC123122866, LOC123122932, LOC123123081, LOC123123332, LOC123123383, LOC123123446, LOC123123462, LOC123123552, LOC123123660, LOC123123764, LOC123124602, LOC123125282, LOC123125288, LOC123127444, LOC123127672, LOC123128245, LOC123128258, LOC123128383, LOC123128534, LOC123128746, LOC123129002, LOC123130206, LOC123130208, LOC123130303, LOC123130544, LOC123130792, LOC123131093, LOC123131609, LOC123131889, LOC123132082, LOC123132127, LOC123132281, LOC123133550, LOC123134090, LOC123134282, LOC123134924, LOC123135178, LOC123135870, LOC123135890, LOC123136111, LOC123136147, LOC123136328, LOC123137439, LOC123137895, LOC123138077, LOC123138096, LOC123138323, LOC123138400, LOC123138500, LOC123138834, LOC123139064, LOC123139879, LOC123140058, LOC123140800, LOC123141400, LOC123141646, LOC123141920, LOC123141968, LOC123143403, LOC123143410, LOC123143411, LOC123143618, LOC123143619, LOC123143639, LOC123143669, LOC123143841, LOC123144553, LOC123145345, LOC123145377, LOC123145499, LOC123145506, LOC123145569, LOC123145816, LOC123145822, LOC123145883, LOC123146017, LOC123146179, LOC123146972, LOC123147107, LOC123147367, LOC123147370, LOC123147378, LOC123147621, LOC123147651, LOC123147725, LOC123147790, LOC123148007, LOC123148598, LOC123148660, LOC123148922, LOC123149072, LOC123149769, LOC123149832, LOC123149964, LOC123150018, LOC123150094, LOC123150174, LOC123150292, LOC123150328, LOC123150494, LOC123150605, LOC123150633, LOC123150826, LOC123151221, LOC123151232, LOC123151415, LOC123151613, LOC123154578, LOC123154872, LOC123155680, LOC123156523, LOC123156556, LOC123156694, LOC123156822, LOC123157167, LOC123157229, LOC123157257, LOC123158555, LOC123159312, LOC123159436, LOC123159546, LOC123159571, LOC123159913, LOC123159974, LOC123160064, LOC123160118, LOC123160721, LOC123161148, LOC123161517, LOC123161565, LOC123161634, LOC123162003, LOC123162043, LOC123162402, LOC123162439, LOC123162636, LOC123162914, LOC123163008, LOC123163801, LOC123164076, LOC123164312, LOC123164512, LOC123164553, LOC123164583, LOC123164613, LOC123164889, LOC123164895, LOC123165179, LOC123165566, LOC123165669, LOC123165857, LOC123166016, LOC123166339, LOC123166617, LOC123167204, LOC123167275, LOC123167304, LOC123167539, LOC123167761, LOC123167873, LOC123168000, LOC123168057, LOC123168117, LOC123168161, LOC123168457, LOC123168481, LOC123168672, LOC123168968, LOC123169054, LOC123169670, LOC123169852, LOC123170206, LOC123170528, LOC123174416, LOC123177414, LOC123179107, LOC123180520, LOC123181066, LOC123181091, LOC123181180, LOC123181434, LOC123181494, LOC123181529, LOC123181868, LOC123182454, LOC123182627, LOC123182767, LOC123183053, LOC123183095, LOC123183405, LOC123183440, LOC123186278, LOC123186393, LOC123186522, LOC123186526, LOC123186733, LOC123187309, LOC123187420, LOC123187586, LOC123188410, LOC123188527, LOC123188770, LOC123189292, LOC123189447, LOC123189524, LOC123189651, LOC123189700, LOC123189823, LOC123190322, LOC123190326, LOC123190488, LOC123190542, LOC123190626, LOC123190676, LOC123190785, LOC123191059, LOC123191353, LOC542785, LOC542786, LOC542831, LOC542837, LOC542856, LOC542875, LOC542884, LOC542970, LOC542971, LOC542986, LOC543008, LOC543009, LOC543018, LOC543088, LOC543103, LOC543130, LOC543161, LOC543168, LOC543278, LOC543299, LOC543348, LOC543351, LOC543357, LOC543360, LOC543392, LOC543395, LOC543452, LOC543484, LOC606348, LOC778395, LOC780587, LOC780600, LOC780641, LOC780647, LOC780673, LOC780683, RAFTIN1A, TraesCS1A02G091300, TraesCS1A02G196100, TraesCS1A02G242800, TraesCS1A02G353300, TraesCS1B02G107000, TraesCS1B02G119100, TraesCS1B02G210700, TraesCS1B02G214500, TraesCS1B02G254300, TraesCS1B02G418400, TraesCS1B02G449700, TraesCS1D02G099900, TraesCS1D02G345400, TraesCS2A02G082300, TraesCS2A02G286200, TraesCS2A02G310300, TraesCS2A02G497300, TraesCS2A02G547800, TraesCS2B02G273500, TraesCS2B02G302900, TraesCS2B02G354800, TraesCS2B02G378700, TraesCS2B02G491700, TraesCS2B02G523400, TraesCS2B02G578500, TraesCS2D02G080200, TraesCS2D02G254400, TraesCS2D02G297600, TraesCS2D02G358300, TraesCS2D02G548900, TraesCS2D02G577800, TraesCS3A02G136500, TraesCS3A02G228600, TraesCS3A02G397500, TraesCS3A02G428800, TraesCS3A02G432900, TraesCS3B02G068000, TraesCS3B02G251200, TraesCS3B02G253500, TraesCS3B02G256000, TraesCS3B02G367500, TraesCS3B02G401000, TraesCS3B02G458900, TraesCS3B02G466400, TraesCS3B02G544300, TraesCS3B02G544400, TraesCS3B02G545300, TraesCS3D02G137200, TraesCS3D02G166700, TraesCS3D02G245400, TraesCS3D02G249100, TraesCS3D02G292100, TraesCS3D02G362100, TraesCS3D02G391300, TraesCS3D02G391800, TraesCS4A02G020400, TraesCS4A02G106400, TraesCS4A02G108700, TraesCS4A02G108800, TraesCS4A02G116100, TraesCS4A02G122500, TraesCS4A02G197000, TraesCS4A02G204900, TraesCS4A02G250600, TraesCS4A02G341600, TraesCS4A02G416800, TraesCS4B02G108600, TraesCS4B02G118300, TraesCS4B02G185000, TraesCS4B02G195900, TraesCS4B02G215900, TraesCS4B02G286400, TraesCS4B02G317400, TraesCS4D02G047300, TraesCS4D02G105700, TraesCS4D02G216400, TraesCS4D02G314000, TraesCS4D02G341700, TraesCS5A02G058600, TraesCS5A02G165200, TraesCS5A02G176800, TraesCS5A02G251390, TraesCS5A02G336500, TraesCS5A02G455000, TraesCS5B02G058500, TraesCS5B02G163000, TraesCS5B02G163500, TraesCS5B02G173100, TraesCS5B02G177800, TraesCS5B02G464000, TraesCS5B02G486900, TraesCS5B02G533000, TraesCS5D02G069300, TraesCS5D02G180100, TraesCS5D02G184500, TraesCS5D02G272900, TraesCS6A02G187800, TraesCS6A02G308600, TraesCS6A02G315300, TraesCS6A02G373300, TraesCS6A02G405900, TraesCS6B02G127900, TraesCS6B02G216800, TraesCS6B02G337300, TraesCS6D02G178300, TraesCS6D02G202000, TraesCS6D02G305800, TraesCS7A02G115400, TraesCS7A02G189000, TraesCS7A02G260500, TraesCS7A02G287400, TraesCS7A02G364400, TraesCS7A02G415500, TraesCS7A02G453700, TraesCS7A02G549100, TraesCS7A02G549200, TraesCS7B02G018600, TraesCS7B02G034600, TraesCS7B02G048100, TraesCS7B02G158500, TraesCS7B02G162200, TraesCS7B02G178500, TraesCS7B02G202300, TraesCS7B02G202900, TraesCS7B02G225200, TraesCS7B02G315000, TraesCS7B02G315600, TraesCS7B02G472400, TraesCS7B02G472500, TraesCS7D02G019600, TraesCS7D02G128100, TraesCS7D02G147100, TraesCS7D02G147200, TraesCS7D02G213000, TraesCS7D02G215600, TraesCS7D02G408300, TraesCS7D02G409000, TraesCS7D02G446900, TraesCS7D02G478000, TraesCS7D02G535400, TraesCS7D02G535500